Guanine degradation in Luteimicrobium xylanilyticum

Class: Purine metabolism. Proteins placed by automatic annotation (unreviewed entries).

Sub-pathway: xanthine from guanine
Step 1 of 1: guanine deaminase (EC 3.5.4.3). Genes: guaD (KDY119_00304, A0A5P9Q5Z4)
  guanine + H2O + H(+) = xanthine + NH4(+) [RHEA:14665]
